# Renin-angiotensin system - Bubalus kerabau (carabao)
KEGG pathway bke04614
Organism: Bubalus kerabau (carabao) (Eukaryotes > Animals > Mammals > Artiodactyla)
The steps and any description are KEGG's general ones. This genome's genes are matched to them by orthology.
Only part of this genome's gene assignments is listed here.
Class: Organismal Systems > Endocrine system

Interactions and regulation (reference wiring, genes placed by orthology)
- Angiotensin II activates AGTR2 and AGTR1.
- Angiotensin A activates AGTR2 and AGTR1.
- Angiotensin III activates AGTR2 and AGTR1.

Genes
- PRCP (129652646): lysosomal Pro-X carboxypeptidase [K01285; EC 3.4.16.2]
- PREP (129619873): prolyl oligopeptidase [K01322; EC 3.4.21.26]
- 129631768: tissue kallikrein [K01325; EC 3.4.21.35]
- MME (129644003): neprilysin [K01389; EC 3.4.24.11]
- THOP1 (129628066): thimet oligopeptidase [K01392; EC 3.4.24.15]
- AGTR1 (129644062): angiotensin II receptor type 1 [K04166]
- AGTR2 (129638540): angiotensin II receptor type 2 [K04167]
- CPA3 (129644057): carboxypeptidase A3 [K08780; EC 3.4.17.1]
- AGT (129622197): angiotensinogen [K09821]
- ANPEP (129633721): aminopeptidase N [K11140; EC 3.4.11.2]
- CTSA (129626015): cathepsin A (carboxypeptidase C) [K13289; EC 3.4.16.5]
- ATP6AP2 (129639708): renin receptor [K19514]
- 129641634: renin receptor [K19514]
